Ubiquinone biosynthesis in Candidatus Rickettsiella viridis

Class: Cofactor biosynthesis. Proteins placed by automatic annotation (unreviewed entries).

Member: 4-hydroxybenzoate polyprenyltransferase (EC 2.5.1.39). Genes: ubiA (RVIR1_07440, A0A2Z5UW70)
  all-trans-octaprenyl diphosphate + 4-hydroxybenzoate = 4-hydroxy-3-(all-trans-octaprenyl)benzoate + diphosphate [RHEA:27782]
Member: 2-methoxy-6-polyprenyl-1,4-benzoquinol methylase (EC 2.1.1.201); demethylmenaquinone methyltransferase (EC 2.1.1.163). Genes: ubiE (RVIR1_14380, A0A2Z5UXN9)
  a 2-methoxy-6-(all-trans-polyprenyl)benzene-1,4-diol + S-adenosyl-L-methionine = a 5-methoxy-2-methyl-3-(all-trans-polyprenyl)benzene-1,4-diol + S-adenosyl-L-homocysteine + H(+) [RHEA:28286]
  a 2-demethylmenaquinol + S-adenosyl-L-methionine = a menaquinol + S-adenosyl-L-homocysteine + H(+) [RHEA:42640]
Member: 3-demethylubiquinol 3-O-methyltransferase (EC 2.1.1.64); 2-polyprenyl-6-hydroxyphenol methylase (EC 2.1.1.222). Genes: ubiG (RVIR1_11820, A0A2Z5UW13)
  a 3-demethylubiquinol + S-adenosyl-L-methionine = a ubiquinol + S-adenosyl-L-homocysteine + H(+) [RHEA:44380]
  a 3-(all-trans-polyprenyl)benzene-1,2-diol + S-adenosyl-L-methionine = a 2-methoxy-6-(all-trans-polyprenyl)phenol + S-adenosyl-L-homocysteine + H(+) [RHEA:31411]
Member: 3-demethoxyubiquinol 3-hydroxylase (EC 1.14.99.60). Genes: coq7 (RVIR1_13930, A0A2Z5UWF1)
  a 5-methoxy-2-methyl-3-(all-trans-polyprenyl)benzene-1,4-diol + AH2 + O2 = a 3-demethylubiquinol + A + H2O [RHEA:50908]
Other members. Genes: ubiH (RVIR1_04570, A0A2Z5UTY0), ubiK (RVIR1_00190, A0A2Z5UU85), visC (RVIR1_04590, A0A2Z5UVC7), ubiJ (RVIR1_14370, A0A2Z5UWD4), ubiB (RVIR1_14360, A0A2Z5UWI3)
